# C5-Branched dibasic acid metabolism - Leifsonia sp. PS1209
KEGG pathway leif00660
Organism: Leifsonia sp. PS1209 (Prokaryotes > Bacteria > Actinomycetota > Leifsonia)
Projected from a reference pathway through KEGG orthologs, so not all of it need apply to this organism.
Only part of this genome's gene assignments is listed here.
Class: Metabolism > Carbohydrate metabolism

[Reactions]
- (R)-2-Methylmalate <=> 2-Methylmaleate. (R)-2-Methylmalate <=> 2-Methylmaleate + H2O (R03896, EC 4.2.1.35). Catalysed by 3-isopropylmalate/(R)-2-methylmalate dehydratase large subunit: leuC (HF024_08290); 3-isopropylmalate/(R)-2-methylmalate dehydratase small subunit: leuD (HF024_08295).
- 2-Methylmaleate <=> D-erythro-3-Methylmalate. 2-Methylmaleate + H2O <=> D-erythro-3-Methylmalate (R03898, EC 4.2.1.35). Catalysed by 3-isopropylmalate/(R)-2-methylmalate dehydratase large subunit: leuC; 3-isopropylmalate/(R)-2-methylmalate dehydratase small subunit: leuD.
- Pyruvate => (S)-2-Acetolactate. (S)-2-Acetolactate + CO2 <=> 2 Pyruvate (R00226, EC 2.2.1.6). Catalysed by acetolactate synthase I/II/III large subunit: HF024_08020; acetolactate synthase I/III small subunit: ilvN (HF024_08025).
- Itaconate <=> Itaconyl-CoA. ATP + Itaconate + CoA <=> ADP + Orthophosphate + Itaconyl-CoA (R02404, EC 6.2.1.5). Catalysed by succinyl-CoA synthetase alpha subunit: sucD (HF024_14505); succinyl-CoA synthetase beta subunit: sucC (HF024_14510).
